# IgSF CAM signaling - Dermacentor silvarum
KEGG pathway dsv04517
Organism: Dermacentor silvarum (Eukaryotes > Animals > other Arthropods > Chelicerates)
The steps and any description are KEGG's general ones. This genome's genes are matched to them by orthology.

## Interactions and regulation (reference wiring, genes placed by orthology)
* 119431153 [NRCAM]/119431154 [NRCAM] binds 119431153 [NRCAM]/119431154 [NRCAM].
* 119431153 [NRCAM]/119431154 [NRCAM] activates PlexA and Ank2.
* Ank2 binds kst/beta-Spec/alpha-Spec.
* Fak activates Src64B.
* Src64B activates 119437689 [RHOA] group (119437689 [RHOA], 119437798 [RHOA], 119449370 [RHOA], 119465799 [RHOA], 119466111 [RHOA], 119466536 [RHOA], 119466537 [RHOA]).
* sl activates D-myo-Inositol 1,4,5-trisphosphate.
* cno activates Rap1/119446291 [RAP1A].
* PDZ-GEF activates Rap1/119446291 [RAP1A].
* sli binds 119455574 [ROBO2] group (119455574 [ROBO2], 119456672 [ROBO2], 119456678 [ROBO2], 119456711 [ROBO2]).
* 119455574 [ROBO2] group activates 119431356 [SRGAP] and Abl.
* 119455574 [ROBO2] group inhibits 119464320 [AKT].
* Abl inhibits arm by phosphorylation.
* 119431356 [SRGAP] inhibits Cdc42 and 119437689 [RHOA] group.
* 119464320 [AKT] inhibits 119453201 [GSK3B]/119456066 [GSK3B] by phosphorylation.
* 119453201 [GSK3B]/119456066 [GSK3B] inhibits arm by phosphorylation.
* 119431356 [SRGAP] inhibits the complex of zip + sqh group (sqh, Mlc-c, 119458760 [MYL9], 119458770 [MYL9]).
* The complex of 119466617 [WASL] + mbt activates 119442024 [ACTB_G1]/119452990 [ACTB_G1].
* cora binds alpha-Spec.
* Cdc42 activates IRSp53.
* IRSp53 indirectly activates 119442024 [ACTB_G1]/119452990 [ACTB_G1].
* 119445820 [PXN] inhibits Arf51F.
* Arf51F activates Mtl group (Mtl, Rac1, 119432541 [RAC1], 119441776 [RAC1]).
* Lar binds Lar.
* Lar activates Liprin-alpha and the complex of 119452904 [CASKIN] + CASK.
* Liprin-alpha activates Grip.
* 119434883 [LRRC4C]/119449624 [LRRC4C] binds Lar.
* 119455428 [NPHS1]/119457078 [NPHS1] binds 119455428 [NPHS1]/119457078 [NPHS1] and 119455427 [KIRREL].
* 119455427 [KIRREL] activates pyd, dock, the complex of baz + par-6 + aPKC group (aPKC, 119449866 [PRKCI], 119456685 [PRKCI], 119456782 [PRKCI]) and CASK.
* dock indirectly activates 119466617 [WASL].
* 119466617 [WASL] indirectly activates Arpc5 group (Arpc5, Arpc4, Arpc1, Arp3, Arp2, Arpc2, 119446774 [ARPC3]).
* Arpc5 group activates 119442024 [ACTB_G1]/119452990 [ACTB_G1].
* pyd indirectly activates Magi.
* Magi activates 119442024 [ACTB_G1]/119452990 [ACTB_G1].
* 119455428 [NPHS1]/119457078 [NPHS1] activates pyd, dock and the complex of baz + par-6 + aPKC group.
* 119455427 [KIRREL] binds 119455428 [NPHS1]/119457078 [NPHS1] and 119455427 [KIRREL].
* Rac1 group (Mtl, Rac1, 119437689 [RHOA], 119437798 [RHOA], 119449370 [RHOA], 119465799 [RHOA], 119466111 [RHOA], 119466536 [RHOA], 119466537 [RHOA], 119432541 [RAC1], 119441776 [RAC1]) indirectly activates Fak, 119445820 [PXN] and 119449878 [MYLK].
* Rac1 group activates Actn.
* Actn binds 119442024 [ACTB_G1]/119452990 [ACTB_G1].
* Pkc53E indirectly activates p38b, bsk and rl.
* 119436396 [DOK1] indirectly activates vap.
* cno activates Actn, 119437740 [SORBS1], Vinc and Cdc42.
* Actn activates 119442024 [ACTB_G1]/119452990 [ACTB_G1].
* Cdc42 indirectly activates 119453258 [IQGAP1].
* Rap1/119446291 [RAP1A] indirectly activates 119453258 [IQGAP1].
* 119437740 [SORBS1] activates 119442024 [ACTB_G1]/119452990 [ACTB_G1].
* Vinc activates 119442024 [ACTB_G1]/119452990 [ACTB_G1].
* CASK indirectly activates 119442024 [ACTB_G1]/119452990 [ACTB_G1].
* vari indirectly activates 119442024 [ACTB_G1]/119452990 [ACTB_G1].
* sl indirectly activates Calcium cation.
* sl indirectly activates rl.
* cora indirectly activates 119442024 [ACTB_G1]/119452990 [ACTB_G1].
* drk indirectly activates Pi3K21B/Pi3K92E/119446413 [PIK3CA_B_D].
* Pi3K21B/Pi3K92E/119446413 [PIK3CA_B_D] indirectly activates 119464320 [AKT].
* Vav indirectly activates sl.
* Pi3K21B/Pi3K92E/119446413 [PIK3CA_B_D] indirectly activates 119453106 [PDPK1].
* 119453106 [PDPK1] indirectly activates 119464320 [AKT].

## Genes
* 119431153: neuroglian isoform X1 [K06756]
* 119431154: neuroglian-like [K06756]
* Ank2 (119435128): uncharacterized protein LOC119435128 isoform X1 [K09255]
* alpha-Spec (119436536): spectrin alpha chain-like isoform X1 [K06114]
* kst (119457520): LOW QUALITY PROTEIN: spectrin alpha chain, non-erythrocytic 1-like [K06115]
* beta-Spec (119457882): LOW QUALITY PROTEIN: spectrin beta chain-like [K06115]
* 119442024: actin-5C-like [K05692]
* 119452990: actin, clone 403 [K05692]
* PlexA (119460676): plexin-A4-like [K06820]
* 119431520: tubulin alpha chain [K07374]
* 119434419: tubulin alpha-1C chain [K07374]
* 119435654: tubulin alpha-1C chain [K07374]
* 119436327: tubulin alpha-1A chain [K07374]
* 119436771: tubulin alpha-1C chain isoform X1 [K07374]
* 119436974: tubulin alpha-1C chain [K07374]
* 119446368: LOW QUALITY PROTEIN: tubulin alpha-2/alpha-4 chain [K07374]
* 119431275: tubulin beta chain-like [K07375]
* 119431510: tubulin beta chain [K07375]
* 119435571: tubulin beta chain isoform X1 [K07375]
* 119465238: tubulin beta chain isoform X1 [K07375]
* 119465315: tubulin beta chain-like isoform X1 [K07375]
* Cad96Ca (119436233): tyrosine kinase receptor Cad96Ca [K04362; EC 2.7.10.1]
* 119436586: tyrosine kinase receptor Cad96Ca isoform X1 [K04362; EC 2.7.10.1]
* cora (119431405): band 4.1-like protein 1 isoform X1 [K23961]
* 119455253: fasciclin-2-like isoform X1 [K06491]
* Nrx-IV (119455881): neurexin-4 [K07380]
* shaker (119450905): potassium voltage-gated channel protein Shaker isoform X1 [K04874]
* 119442055: dynein light chain LC6, flagellar outer arm [K10418]
* 119445811: dynein light chain 1, cytoplasmic [K10418]
* 119462708: uncharacterized protein LOC119462708 [K10418]
* NetA (119441950): netrin-1 isoform X1 [K06843]
* Fak (119431409): LOW QUALITY PROTEIN: focal adhesion kinase 1-like [K05725; EC 2.7.10.2]
* Src64B (119432011): tyrosine-protein kinase fyna [K05704; EC 2.7.10.2]
* 119437689: uncharacterized protein LOC119437689 [K04513]
* 119437798: uncharacterized protein LOC119437798 [K04513]
* 119449370: rho-related GTP-binding protein RhoC [K04513]
* 119465799: ras-like GTP-binding protein Rho1 isoform X1 [K04513]
* 119466111: ras-like GTP-binding protein rhoA [K04513]
* 119466536: ras-like GTP-binding protein Rho1 [K04513]
* 119466537: ras-like GTP-binding protein rhoA isoform X1 [K04513]
* Cdc42 (119446850): cdc42 homolog [K04393]
* 119432541: LOW QUALITY PROTEIN: ras-related protein Rac1-like [K04392]
* Mtl (119441383): ras-related C3 botulinum toxin substrate 1 [K04392]
* 119441776: ras-related protein Rac1 [K04392]
* Rac1 (119453550): ras-related protein Rac1 [K04392]
* sl (119466610): LOW QUALITY PROTEIN: 1-phosphatidylinositol 4,5-bisphosphate phosphodiesterase gamma-1-like [K01116; EC 3.1.4.11]
* 119446843: tyrosine-protein phosphatase non-receptor type 11-like isoform X1 [K07293; EC 3.1.3.48]
* sli (119457450): protein slit isoform X1 [K06839]
* 119455574: roundabout homolog 1-like [K06754]
* 119456672: roundabout homolog 1 [K06754]
* 119456678: LOW QUALITY PROTEIN: roundabout homolog 1-like [K06754]
* 119456711: LOW QUALITY PROTEIN: roundabout homolog 1-like [K06754]
* 119431356: SLIT-ROBO Rho GTPase-activating protein 1 isoform X2 [K07526]
* Abl (119436466): tyrosine-protein kinase Abl-like [K06619; EC 2.7.10.2]
* 119464320: RAC-beta serine/threonine-protein kinase-like [K04456; EC 2.7.11.1]
* 119453201: glycogen synthase kinase-3 beta [K03083; EC 2.7.11.26]
* 119456066: glycogen synthase kinase-3 beta isoform X1 [K03083; EC 2.7.11.26]
* arm (119462045): armadillo segment polarity protein-like [K02105]
* 119466039: CDK5 and ABL1 enzyme substrate 2 isoform X1 [K28621]
* 119455428: nephrin-like isoform X1 [K24496]
* 119457078: nephrin-like [K24496]
* 119466617: neural Wiskott-Aldrich syndrome protein-like [K23612]
* mbt (119457465): serine/threonine-protein kinase PAK mbt isoform X1 [K05736; EC 2.7.11.1]
* zip (119453060): LOW QUALITY PROTEIN: myosin heavy chain, non-muscle-like [K10352]
* 119458760: myosin regulatory light chain 12B [K12755]
* 119458770: myosin regulatory light polypeptide 9 [K12755]
* sqh (119466306): myosin regulatory light chain sqh-like [K12757]
* Mlc-c (119455411): myosin-2 essential light chain-like isoform X2 [K12751]
* IRSp53 (119452830): brain-specific angiogenesis inhibitor 1-associated protein 2 isoform X1 [K05627]
* 119445820: paxillin isoform X1 [K05760]
* Arf51F (119433969): ADP-ribosylation factor 6 [K07941]
* 119455427: irregular chiasm C-roughest protein [K25874]
* pyd (119455307): tight junction protein ZO-1 [K05701]
* Magi (119461201): LOW QUALITY PROTEIN: membrane-associated guanylate kinase, WW and PDZ domain-containing protein 2-like [K05629]
* dock (119442010): cytoplasmic protein NCK2 [K19862]
* Arp2 (119458078): actin-related protein 2 [K17260]
* Arp3 (119462722): actin-related protein 3 [K18584]
* Arpc1 (119452989): actin-related protein 2/3 complex subunit 1A-A [K05757]
* Arpc2 (119442337): actin-related protein 2/3 complex subunit 2-like [K05758]
* 119446774: actin-related protein 2/3 complex subunit 3-B isoform X1 [K05756]
* Arpc4 (119461307): actin-related protein 2/3 complex subunit 4 [K05755]
* Arpc5 (119437655): actin-related protein 2/3 complex subunit 5 [K05754]
* baz (119442320): partitioning defective 3 homolog isoform X4 [K04237]
* par-6 (119464575): partitioning defective 6 homolog gamma [K06093]
* aPKC (119446275): protein kinase C iota type isoform X2 [K06069; EC 2.7.11.13]
* 119449866: atypical protein kinase C [K06069; EC 2.7.11.13]
* 119456685: uncharacterized protein LOC119456685 [K06069; EC 2.7.11.13]
* 119456782: protein kinase C iota type-like [K06069; EC 2.7.11.13]
* CASK (119441717): peripheral plasma membrane protein CASK isoform X7 [K06103; EC 2.7.11.1]
* Pkc53E (119453741): protein kinase C, brain isozyme isoform X13 [K02677; EC 2.7.11.13]
* p38b (119431015): mitogen-activated protein kinase 14A-like isoform X7 [K04441; EC 2.7.11.24]
* bsk (119435068): stress-activated protein kinase JNK [K04440; EC 2.7.11.24]
* rl (119446046): mitogen-activated protein kinase 1 [K04371; EC 2.7.11.24]
* 119449878: LOW QUALITY PROTEIN: myosin light chain kinase family member 4-like [K00907; EC 2.7.11.18]
* Actn (119457987): LOW QUALITY PROTEIN: alpha-actinin-like [K05699]
* 119466489: protein kinase C delta type isoform X1 [K18052; EC 2.7.11.13]
* 119436396: uncharacterized protein LOC119436396 [K14752]
* vap (119442893): ras GTPase-activating protein 1 [K04352]
* 119446669: tyrosine-protein kinase CSK [K05728; EC 2.7.10.4]
* Pi3K92E (119445433): phosphatidylinositol 4,5-bisphosphate 3-kinase catalytic subunit beta isoform [K00922; EC 2.7.1.153]
* 119446413: phosphatidylinositol 4,5-bisphosphate 3-kinase catalytic subunit alpha isoform-like [K00922; EC 2.7.1.153]
* Pi3K21B (119433196): phosphatidylinositol 3-kinase regulatory subunit alpha-like isoform X2 [K02649]
* drk (119453442): growth factor receptor-bound protein 2 isoform X1 [K04364]
* 119453106: 3-phosphoinositide-dependent protein kinase 1-like isoform X1 [K06276; EC 2.7.11.1]
* mys (119441848): integrin beta-PS [K05719]
* cno (119466018): afadin-like [K05702]
* PDZ-GEF (119437141): rap guanine nucleotide exchange factor 2 isoform X1 [K08018]
* 119446291: ras-related protein Rap-1b [K04353]
* Rap1 (119466408): ras-related protein Rap-1b [K04353]
* 119433733: LOW QUALITY PROTEIN: inaD-like protein [K06095]
* Lar (119434041): tyrosine-protein phosphatase Lar-like isoform X1 [K05695; EC 3.1.3.48]
* 119434883: LOW QUALITY PROTEIN: leucine-rich repeat-containing protein 24-like [K07523]
* 119449624: leucine-rich repeat-containing protein 24 [K07523]
* 119446670: high affinity nerve growth factor receptor [K05101; EC 2.7.10.1]
* 119434656: phenmedipham hydrolase-like [K07378]
* 119440723: neuroligin-4, X-linked isoform X1 [K07378]
* 119441916: neuroligin-4, Y-linked [K07378]
* Liprin-alpha (119450199): liprin-alpha-4-like isoform X2 [K26226]
* Grip (119466529): LOW QUALITY PROTEIN: glutamate receptor-interacting protein 2-like [K20251]
* 119452904: caskin-2 isoform X1 [K21952]
* mim (119434215): protein MTSS 1 isoform X1 [K20128]
* 119437740: vinexin-like isoform X1 [K06086]
* Vinc (119433836): vinculin isoform X5 [K05700]
* 119453258: ras GTPase-activating-like protein IQGAP1 [K16848]
* vari (119463135): protein PALS2 isoform X1 [K28619]
* Vav (119436621): protein vav isoform X1 [K05730]
* Arr2 (119460968): arrestin, lateral eye [K13805]
* 119440714: dual specificity mitogen-activated protein kinase kinase 1-like [K04368; EC 2.7.12.2]
* 119442680: dual specificity mitogen-activated protein kinase kinase 1-like [K04368; EC 2.7.12.2]
* 119431184: uncharacterized protein LOC119431184 isoform X1 [K03175; EC 2.3.2.27]
* 119431501: TNF receptor-associated factor 6 [K03175; EC 2.3.2.27]
* 119434840: TNF receptor-associated factor 6-A [K03175; EC 2.3.2.27]
* 119435759: TNF receptor-associated factor 6 [K03175; EC 2.3.2.27]
* 119445711: TNF receptor-associated factor 6-B [K03175; EC 2.3.2.27]
* 119452482: TNF receptor-associated factor 6-B [K03175; EC 2.3.2.27]
* 119452766: uncharacterized protein LOC119452766 [K03175; EC 2.3.2.27]
* 119456125: uncharacterized protein LOC119456125 [K03175; EC 2.3.2.27]
* 119464243: uncharacterized protein LOC119464243 isoform X12 [K03175; EC 2.3.2.27]
* 119465194: TNF receptor-associated factor 6-A-like [K03175; EC 2.3.2.27]
* 119465198: TNF receptor-associated factor 6-like isoform X1 [K03175; EC 2.3.2.27]
* 119465226: uncharacterized protein LOC119465226 isoform X1 [K03175; EC 2.3.2.27]
* 119465264: TNF receptor-associated factor 6-B-like isoform X3 [K03175; EC 2.3.2.27]
* 119465265: TNF receptor-associated factor 6-B-like isoform X1 [K03175; EC 2.3.2.27]
* 125939969: uncharacterized protein LOC125939969 [K03175; EC 2.3.2.27]
